1,4-dihydroxy-2-naphthoate biosynthesis in Anoxybacillus pushchinoensis

Class: Quinol/quinone metabolism. Proteins placed by automatic annotation (unreviewed entries).

Sub-pathway: 1,4-dihydroxy-2-naphthoate from chorismate
Step 1 of 7: isochorismate synthase (EC 5.4.4.2). Genes: menF (SAMN05216169_100317, A0A1I0SKW4)
  chorismate = isochorismate [RHEA:18985]
Step 2 of 7: 2-succinyl-5-enolpyruvyl-6-hydroxy-3-cyclohexene-1-carboxylic-acid synthase (EC 2.2.1.9). Genes: menD (SAMN05216169_100318, A0A1I0SKX2)
  isochorismate + 2-oxoglutarate + H(+) = 5-enolpyruvoyl-6-hydroxy-2-succinyl-cyclohex-3-ene-1-carboxylate + CO2 [RHEA:25593]
Step 3 of 7: 2-succinyl-6-hydroxy-2,4-cyclohexadiene-1-carboxylate synthase (EC 4.2.99.20). Genes: menH (SAMN05216169_100319, A0A1I0SKW0)
  5-enolpyruvoyl-6-hydroxy-2-succinyl-cyclohex-3-ene-1-carboxylate = (1R,6R)-6-hydroxy-2-succinyl-cyclohexa-2,4-diene-1-carboxylate + pyruvate [RHEA:25597]
Step 4 of 7: o-succinylbenzoate synthase (EC 4.2.1.113). Genes: menC (SAMN05216169_100653, A0A1I0SVF3)
  (1R,6R)-6-hydroxy-2-succinyl-cyclohexa-2,4-diene-1-carboxylate = 2-succinylbenzoate + H2O [RHEA:10196]
Step 5 of 7: o-succinylbenzoate--CoA ligase (EC 6.2.1.26). Genes: menE (SAMN05216169_100321, A0A1I0SKU6)
  2-succinylbenzoate + ATP + CoA = 2-succinylbenzoyl-CoA + AMP + diphosphate [RHEA:17009]
Step 6 of 7: 1,4-dihydroxy-2-naphthoyl-CoA synthase (EC 4.1.3.36). Genes: menB (SAMN05216169_100320, A0A1I0SKY3)
  2-succinylbenzoyl-CoA + H(+) = 1,4-dihydroxy-2-naphthoyl-CoA + H2O [RHEA:26562]
